Organism: Aegilops tauschii
Source: MapMan bin assignment (PLAZA 5.0)

Genes assigned to this bin (2):
- AET3Gv20877600
- AET6Gv20868700

MapMan bin: Protein modification > glycosylation > N-linked glycosylation > dolichol-phosphate-linked oligosaccharide precursor assembly > flippase (RFT1)
Identifier: 18.1.1.4.12
Parent bin: Protein modification > glycosylation > N-linked glycosylation > dolichol-phosphate-linked oligosaccharide precursor assembly
